A KEGG organism pathway
Organism: Arenibacter antarcticus (Prokaryotes > Bacteria > Bacteroidota > Arenibacter)
Genes are placed on KEGG's reference pathway by orthology. The organism may not use every step.
Only part of this genome's gene assignments is listed here.

## Reaction sequence 1 (genes listed for only part of it)
(1) UDP-N-acetyl-alpha-D-glucosamine => UDP-3-O-(3-hydroxytetradecanoyl)-N-acetylglucosamine. (3R)-3-Hydroxytetradecanoyl-[acyl-carrier protein] + UDP-N-acetyl-alpha-D-glucosamine <=> Acyl-carrier protein + UDP-3-O-(3-hydroxytetradecanoyl)-N-acetylglucosamine (R04567, EC 2.3.1.129). Catalysed by UDP-N-acetylglucosamine acyltransferase: lpxA (KCTC52924_03158).
(2) UDP-3-O-(3-hydroxytetradecanoyl)-N-acetylglucosamine => UDP-3-O-(3-hydroxytetradecanoyl)-D-glucosamine. UDP-3-O-(3-hydroxytetradecanoyl)-N-acetylglucosamine + H2O <=> UDP-3-O-(3-hydroxytetradecanoyl)-D-glucosamine + Acetate (R04587, EC 3.5.1.108). Catalysed by UDP-3-O-[3-hydroxymyristoyl] N-acetylglucosamine deacetylase / 3-hydroxyacyl-[acyl-carrier-protein] dehydratase: lpxC (KCTC52924_03157).
(3) UDP-3-O-(3-hydroxytetradecanoyl)-D-glucosamine => UDP-2,3-bis(3-hydroxytetradecanoyl)glucosamine. UDP-3-O-(3-hydroxytetradecanoyl)-D-glucosamine + (3R)-3-Hydroxytetradecanoyl-[acyl-carrier protein] <=> UDP-2,3-bis(3-hydroxytetradecanoyl)glucosamine + Acyl-carrier protein (R04550, EC 2.3.1.191). Catalysed by UDP-3-O-[3-hydroxymyristoyl] glucosamine N-acyltransferase: lpxD_1 (KCTC52924_03156), lpxD_2 (KCTC52924_03160), lpxD_3 (KCTC52924_03305).
(4) UDP-2,3-bis(3-hydroxytetradecanoyl)glucosamine => Lipid X. UDP-2,3-bis(3-hydroxytetradecanoyl)glucosamine + H2O <=> UMP + Lipid X (R04549, EC 3.6.1.54). Catalysed by UDP-2,3-diacylglucosamine hydrolase: lpxH (KCTC52924_01459).
(5) UDP-2,3-bis(3-hydroxytetradecanoyl)glucosamine + Lipid X => Lipid A disaccharide. UDP-2,3-bis(3-hydroxytetradecanoyl)glucosamine + Lipid X <=> UDP + Lipid A disaccharide (R04606, EC 2.4.1.182). Catalysed by lipid-A-disaccharide synthase: lpxB (KCTC52924_01792).
(6) Lipid A disaccharide => 2,3,2'3'-Tetrakis(3-hydroxytetradecanoyl)-D-glucosaminyl-1,6-beta-D-glucosamine 1,4'-bisphosphate. ATP + Lipid A disaccharide <=> ADP + 2,3,2'3'-Tetrakis(3-hydroxytetradecanoyl)-D-glucosaminyl-1,6-beta-D-glucosamine 1,4'-bisphosphate (R04657, EC 2.7.1.130). Catalysed by tetraacyldisaccharide 4'-kinase: lpxK (KCTC52924_02238).
(7) 2,3,2'3'-Tetrakis(3-hydroxytetradecanoyl)-D-glucosaminyl-1,6-beta-D-glucosamine 1,4'-bisphosphate => 3-Deoxy-D-manno-octulosonyl-lipid IV(A). 2,3,2'3'-Tetrakis(3-hydroxytetradecanoyl)-D-glucosaminyl-1,6-beta-D-glucosamine 1,4'-bisphosphate + CMP-3-deoxy-D-manno-octulosonate <=> 3-Deoxy-D-manno-octulosonyl-lipid IV(A) + CMP (R04658, EC 2.4.99.12). Catalysed by 3-deoxy-D-manno-octulosonic-acid transferase: waaA (KCTC52924_00692).
(8) 3-Deoxy-D-manno-octulosonyl-lipid IV(A) => KDO2-lipid IVA. 3-Deoxy-D-manno-octulosonyl-lipid IV(A) + CMP-3-deoxy-D-manno-octulosonate <=> KDO2-lipid IVA + CMP (R05074, EC 2.4.99.13). Catalysed by 3-deoxy-D-manno-octulosonic-acid transferase: waaA.
(9) KDO2-lipid IVA => Lauroyl-KDO2-lipid IV(A). Dodecanoyl-[acyl-carrier protein] + KDO2-lipid IVA <=> Lauroyl-KDO2-lipid IV(A) + Acyl-carrier protein (R05146, EC 2.3.1.241). Catalysed by Kdo2-lipid IVA lauroyltransferase/acyltransferase: lpxP (KCTC52924_03727).
(10) Lauroyl-KDO2-lipid IV(A) => KDO2-lipid A. Reaction R05075.

## Further reactions
Octadecanoyl-[acyl-carrier protein] + H. pylori KDO2-lipid IVA <=> Stearoyl-KDO2-lipid IVA + Acyl-carrier protein (R12193, EC 2.3.1.-). Catalysed by Kdo2-lipid IVA lauroyltransferase/acyltransferase: lpxP.
3-Deoxy-D-manno-octulosonyl-lipid IV(A) + CMP-3-deoxy-D-manno-octulosonate <=> Di[3-deoxy-D-manno-octulosonyl]-lipid IV(A) + CMP (R06285, EC 2.4.99.13). Catalysed by 3-deoxy-D-manno-octulosonic-acid transferase: waaA.

The pathway described above: Lipopolysaccharide biosynthesis - Arenibacter antarcticus
KEGG pathway aanr00540
Class: Metabolism > Glycan biosynthesis and metabolism

Lipopolysaccharide (LPS) is the major component of the outer membrane of Gram-negative bacteria consisting of three domains: a hydrophobic anchor called lipid A, a non-repeating core oligosaccharide (OS) and a repetitive glycan polymer called O-antigen or O-polysaccharide (O-PS). The enzymes for the biosynthesis of lipid A are well conserved among Gram-negative bacterial species. The core OS connecting lipid A with O-antigen is divided into inner and outer parts. Five core types, K-12 and R1-R4, are identified in Escherichia coli, with the common inner part composed of Kdo (ketodeoxyoctulosonic acid) and Hep (heptose) residues and the outer part made of various sugar residues. O-antigen is the most variable part used for serotyping of pathogenic Escherichia coli, where about 170 types are known. All three domains are involved in toxicity, pathogenicity, antimicrobial resistance and other activities.
